Minicystis-rosea (paromita98/RECONSTRUCTION-OF-GENOME-SCALE-METABOLIC-MODEL): oleate biosynthesis I (plants)
Organism: Minicystis rosea
39 reactions and 7 genes.

reaction | equation | compartment | EC | gene rule | PMID
rxn00873_c0: Butanoate:CoA ligase (AMP-forming) | ATP + CoA + Butyrate → H+ + AMP + PPi + Butyryl-CoA | cytosol | 6.2.1.3 | NZ_CP016211_1_3178765_3177107 or NZ_CP016211_1_8035428_8036978 | -
rxn00947_c0: Palmitate:CoA ligase (AMP-forming) | ATP + CoA + Palmitate → H+ + AMP + PPi + Palmitoyl-CoA | cytosol | 6.2.1.3 | NZ_CP016211_1_3178765_3177107 or NZ_CP016211_1_8035428_8036978 | -
rxn05247_c0: FACOAL140(ISO) | ATP + CoA + fa1 → AMP + PPi + fa1coa | cytosol | 6.2.1.3 | NZ_CP016211_1_3178765_3177107 or NZ_CP016211_1_8035428_8036978 | -
rxn05248_c0: FACOAL150(anteiso) | ATP + CoA + fa4 → AMP + PPi + fa4coa | cytosol | 6.2.1.3 | NZ_CP016211_1_3178765_3177107 or NZ_CP016211_1_8035428_8036978 | -
rxn05249_c0: FACOAL150(ISO) | ATP + CoA + fa3 → AMP + PPi + fa3coa | cytosol | 6.2.1.3 | NZ_CP016211_1_3178765_3177107 or NZ_CP016211_1_8035428_8036978 | -
rxn05250_c0: FACOAL160(ISO) | ATP + CoA + fa6 → AMP + PPi + fa6coa | cytosol | 6.2.1.3 | NZ_CP016211_1_3178765_3177107 or NZ_CP016211_1_8035428_8036978 | -
rxn05251_c0: FACOAL170(anteiso) | ATP + CoA + fa12 → AMP + PPi + fa12coa | cytosol | 6.2.1.3 | NZ_CP016211_1_3178765_3177107 or NZ_CP016211_1_8035428_8036978 | -
rxn05252_c0: FACOAL170(ISO) | ATP + CoA + fa11 → AMP + PPi + fa11coa | cytosol | 6.2.1.3 | NZ_CP016211_1_3178765_3177107 or NZ_CP016211_1_8035428_8036978 | -
rxn06556_c0: Dodecanoyl-[acyl-carrier-protein] hydrolase | H2O + Dodecanoyl-ACP → H+ + ACP + ddca | cytosol | 3.1.2.21 | NZ_CP016211_1_2309254_2307209 or NZ_CP016211_1_4736361_4734124 or NZ_CP016211_1_5119726_5121930 or NZ_CP016211_1_5125871_5124018 or NZ_CP016211_1_5372550_5370310 | -
rxn09452_c0: acyl-coenzyme A ligase | ATP + CoA + ddca → H+ + AMP + PPi + Lauroyl-CoA | cytosol | 6.2.1.3 | NZ_CP016211_1_3178765_3177107 or NZ_CP016211_1_8035428_8036978 | -
rxn08433_c0: fatty-acyl-ACP hydrolase | H2O + Decanoyl-ACP → H+ + ACP + Decanoate | cytosol | 3.1.2.14 | - | -
rxn09453_c0: fatty-acid--CoA ligase (decanoate), peroxisomal | ATP + CoA + Decanoate → H+ + AMP + PPi + Decanoyl-CoA | cytosol | 6.2.1.3 | NZ_CP016211_1_3178765_3177107 or NZ_CP016211_1_8035428_8036978 | -
rxn08434_c0: fatty-acyl-ACP hydrolase | H2O + Myristoyl-ACP → H+ + ACP + Myristic acid | cytosol | 3.1.2.14 | - | -
rxn05736_c0: acyl-coenzyme A ligase | ATP + CoA + Myristic acid → H+ + AMP + PPi + Myristoyl-CoA | cytosol | 6.2.1.3 | NZ_CP016211_1_3178765_3177107 or NZ_CP016211_1_8035428_8036978 | -
rxn08438_c0: fatty-acyl-ACP hydrolase | H2O + Octanoyl-ACP → H+ + ACP + octanoate | cytosol | 3.1.2.14 | - | -
rxn09444_c0: octanoyl-CoA ligase | ATP + CoA + octanoate → H+ + AMP + PPi + Octanoyl-CoA | cytosol | 6.2.1.3 | NZ_CP016211_1_3178765_3177107 or NZ_CP016211_1_8035428_8036978 | -
rxn08448_c0: fatty-acid-CoA ligase (decanoate transport via vectoral Co-A coupling) | ATP [cytosol] + CoA [cytosol] + H+ [extracellular space] + Decanoate [extracellular space] → 2 H+ [cytosol] + AMP [cytosol] + PPi [cytosol] + Decanoyl-CoA [cytosol] | several | 6.2.1.3 | NZ_CP016211_1_3178765_3177107 or NZ_CP016211_1_8035428_8036978 | -
rxn08449_c0: fatty-acid-CoA ligase (dodecanoate transport via vectoral Co-A coupling) | ATP [cytosol] + CoA [cytosol] + H+ [extracellular space] + ddca [extracellular space] → 2 H+ [cytosol] + AMP [cytosol] + PPi [cytosol] + Lauroyl-CoA [cytosol] | several | 6.2.1.3 | NZ_CP016211_1_3178765_3177107 or NZ_CP016211_1_8035428_8036978 | -
rxn08450_c0: fatty-acid-CoA ligase (tetradecanoate transport via vectoral Co-A coupling) | ATP [cytosol] + CoA [cytosol] + H+ [extracellular space] + Myristic acid [extracellular space] → 2 H+ [cytosol] + AMP [cytosol] + PPi [cytosol] + Myristoyl-CoA [cytosol] | several | 6.2.1.3 | NZ_CP016211_1_3178765_3177107 or NZ_CP016211_1_8035428_8036978 | -
rxn08451_c0: fatty-acid-CoA ligase (tetradecenoate transport via vectoral Co-A coupling) | ATP [cytosol] + CoA [cytosol] + H+ [extracellular space] + tetradecenoate [extracellular space] → H+ [cytosol] + AMP [cytosol] + PPi [cytosol] + Tetradecenoyl-CoA [cytosol] | several | 6.2.1.3 | NZ_CP016211_1_3178765_3177107 or NZ_CP016211_1_8035428_8036978 | -
rxn08452_c0: fatty-acid-CoA ligase (hexadecanoate transport via vectoral Co-A coupling) | ATP [cytosol] + CoA [cytosol] + H+ [extracellular space] + Palmitate [extracellular space] → 2 H+ [cytosol] + AMP [cytosol] + PPi [cytosol] + Palmitoyl-CoA [cytosol] | several | 6.2.1.3 | NZ_CP016211_1_3178765_3177107 or NZ_CP016211_1_8035428_8036978 | -
rxn08453_c0: fatty-acid-CoA ligase (hexadecenoate transport via vectoral Co-A coupling) | ATP [cytosol] + CoA [cytosol] + H+ [extracellular space] + hexadecenoate [extracellular space] → H+ [cytosol] + AMP [cytosol] + PPi [cytosol] + Hexadecenoyl-CoA [cytosol] | several | 6.2.1.3 | NZ_CP016211_1_3178765_3177107 or NZ_CP016211_1_8035428_8036978 | -
rxn08454_c0: fatty-acid-CoA ligase (octadecanoate transport via vectoral Co-A coupling) | ATP [cytosol] + CoA [cytosol] + H+ [extracellular space] + ocdca [extracellular space] → 2 H+ [cytosol] + AMP [cytosol] + PPi [cytosol] + strcoa [cytosol] | several | 6.2.1.3 | NZ_CP016211_1_3178765_3177107 or NZ_CP016211_1_8035428_8036978 | -
rxn08455_c0: fatty-acid-CoA ligase (octadecenoate transport via vectoral Co-A coupling) | ATP [cytosol] + CoA [cytosol] + H+ [extracellular space] + octadecenoate [extracellular space] → H+ [cytosol] + AMP [cytosol] + PPi [cytosol] + Octadecenoyl-CoA [cytosol] | several | 6.2.1.3 | NZ_CP016211_1_3178765_3177107 or NZ_CP016211_1_8035428_8036978 | -
rxn08456_c0: fatty-acid-CoA ligase (hexanoate transport via vectoral Co-A coupling) | ATP [cytosol] + CoA [cytosol] + H+ [extracellular space] + Hexanoate [extracellular space] → 2 H+ [cytosol] + AMP [cytosol] + PPi [cytosol] + Hexanoyl-CoA [cytosol] | several | 6.2.1.3 | NZ_CP016211_1_3178765_3177107 or NZ_CP016211_1_8035428_8036978 | -
rxn08457_c0: fatty-acid-CoA ligase (octanoate transport via vectoral Co-A coupling) | ATP [cytosol] + CoA [cytosol] + H+ [extracellular space] + octanoate [extracellular space] → 2 H+ [cytosol] + AMP [cytosol] + PPi [cytosol] + Octanoyl-CoA [cytosol] | several | 6.2.1.3 | NZ_CP016211_1_3178765_3177107 or NZ_CP016211_1_8035428_8036978 | -
rxn09447_c0: fatty-acid--CoA ligase (octadecynoate) | ATP + CoA + octadecynoate → AMP + PPi + Octadecynoyl-CoA | cytosol | 6.2.1.3 | NZ_CP016211_1_3178765_3177107 or NZ_CP016211_1_8035428_8036978 | -
rxn09456_c0: fatty-acyl-ACP hydrolase | H2O + Octadecanoyl-ACP → H+ + ACP + ocdca | cytosol | 3.1.2.14 | - | -
rxn09449_c0: acyl-coenzyme A ligase | ATP + CoA + ocdca → H+ + AMP + PPi + strcoa | cytosol | 6.2.1.3 | NZ_CP016211_1_3178765_3177107 or NZ_CP016211_1_8035428_8036978 | -
rxn10019_c0: fatty-acid--CoA ligase (Iso-C16:1) | ATP + CoA + Fatty acid (Iso-C16:1) ⇌ H+ + AMP + PPi + Iso-C16:1 CoA | cytosol | 6.2.1.3 | NZ_CP016211_1_3178765_3177107 or NZ_CP016211_1_8035428_8036978 | -
rxn10020_c0: fatty-acid--CoA ligase (anteiso-C17:1) | ATP + CoA + Fatty acid (Anteiso-C17:1) ⇌ H+ + AMP + PPi + Anteiso-C17:1 CoA | cytosol | 6.2.1.3 | NZ_CP016211_1_3178765_3177107 or NZ_CP016211_1_8035428_8036978 | -
rxn10021_c0: fatty-acid--CoA ligase (Iso-C17:1) | ATP + CoA + Fatty acid (Iso-C17:1) ⇌ H+ + AMP + PPi + Iso-C17:1 CoA | cytosol | 6.2.1.3 | NZ_CP016211_1_3178765_3177107 or NZ_CP016211_1_8035428_8036978 | -
rxn10404_c0: fatty-acid--CoA ligase (Iso-C14:0) | ATP + CoA + fa1 → AMP + PPi + Iso-C14:0 CoA | cytosol | 6.2.1.3 | NZ_CP016211_1_3178765_3177107 or NZ_CP016211_1_8035428_8036978 | -
rxn10405_c0: fatty-acid--CoA ligase (anteiso-C15:0) | ATP + CoA + fa4 → AMP + PPi + Anteiso-C15:0 CoA | cytosol | 6.2.1.3 | NZ_CP016211_1_3178765_3177107 or NZ_CP016211_1_8035428_8036978 | -
rxn10406_c0: fatty-acid--CoA ligase (Iso-C15:0) | ATP + CoA + fa3 → AMP + PPi + Iso-C15:0 CoA | cytosol | 6.2.1.3 | NZ_CP016211_1_3178765_3177107 or NZ_CP016211_1_8035428_8036978 | -
rxn10407_c0: fatty-acid--CoA ligase (Iso-C16:0) | ATP + CoA + fa6 → AMP + PPi + Iso-C16:0 CoA | cytosol | 6.2.1.3 | NZ_CP016211_1_3178765_3177107 or NZ_CP016211_1_8035428_8036978 | -
rxn10409_c0: fatty-acid--CoA ligase (Iso-C17:0) | ATP + CoA + fa11 → AMP + PPi + Iso-C17:0 CoA | cytosol | 6.2.1.3 | NZ_CP016211_1_3178765_3177107 or NZ_CP016211_1_8035428_8036978 | -
rxn12282_c0: acyl coa transferase (c18:1(c9)) | ATP + CoA + Oleate → H+ + AMP + PPi + cis-octadec-9-enoyl-coa | cytosol | 6.2.1.3 | NZ_CP016211_1_3178765_3177107 or NZ_CP016211_1_8035428_8036978 | -
rxn34724_c0: RXN-9548 | H2O + Stearoyl-[acyl-carrier protein] → H+ + ACP + ocdca | cytosol | 3.1.2.14 | - | -